Aminoacyl-tRNA biosynthesis - Tissierella sp. MB52-C2
KEGG pathway tiz00970
Organism: Tissierella sp. MB52-C2 (Prokaryotes > Bacteria > other Bacillota > Tissierella)
Genes are placed on KEGG's reference pathway by orthology. The organism may not use every step.
Class: Genetic Information Processing > Translation

[Reactions]
- L-Tyrosine => L-Tyrosyl-tRNA(Tyr). ATP + L-Tyrosine + tRNA(Tyr) <=> AMP + Diphosphate + L-Tyrosyl-tRNA(Tyr) (R02918, EC 6.1.1.1). Catalysed by tyrosyl-tRNA synthetase: tyrS (RBU61_01635), tyrS (RBU61_04205).
- L-Alanine => L-Alanyl-tRNA. ATP + L-Alanine + tRNA(Ala) <=> AMP + Diphosphate + L-Alanyl-tRNA (R03038, EC 6.1.1.7). Catalysed by alanyl-tRNA synthetase: alaS (RBU61_09900), RBU61_11215.
- L-Arginine => L-Arginyl-tRNA(Arg). ATP + L-Arginine + tRNA(Arg) <=> AMP + Diphosphate + L-Arginyl-tRNA(Arg) (R03646, EC 6.1.1.19). Catalysed by arginyl-tRNA synthetase: argS (RBU61_03975), argS (RBU61_11945).
- L-Asparagine => L-Asparaginyl-tRNA(Asn). ATP + L-Asparagine + tRNA(Asn) <=> AMP + Diphosphate + L-Asparaginyl-tRNA(Asn) (R03648, EC 6.1.1.22). Catalysed by asparaginyl-tRNA synthetase: asnS (RBU61_10215).
- L-Asparaginyl-tRNA(Asn) => L-Aspartyl-tRNA(Asn). L-Asparaginyl-tRNA(Asn) + L-Glutamate + Orthophosphate + ADP <=> L-Aspartyl-tRNA(Asn) + L-Glutamine + ATP + H2O (R04212, EC 6.3.5.6). Catalysed by aspartyl-tRNA(Asn)/glutamyl-tRNA(Gln) amidotransferase subunit A: gatA (RBU61_13140); aspartyl-tRNA(Asn)/glutamyl-tRNA(Gln) amidotransferase subunit B: gatB (RBU61_13135); aspartyl-tRNA(Asn)/glutamyl-tRNA(Gln) amidotransferase subunit C: gatC (RBU61_13145).
- L-Cysteine => L-Cysteinyl-tRNA(Cys). ATP + L-Cysteine + tRNA(Cys) <=> AMP + Diphosphate + L-Cysteinyl-tRNA(Cys) (R03650, EC 6.1.1.16). Catalysed by cysteinyl-tRNA synthetase: cysS (RBU61_00745), cysS (RBU61_02465).
- L-Glutamate => L-Glutamyl-tRNA(Gln). ATP + L-Glutamate + tRNA(Gln) <=> AMP + Diphosphate + L-Glutamyl-tRNA(Gln) (R03651, EC 6.1.1.24). Catalysed by nondiscriminating glutamyl-tRNA synthetase: gltX (RBU61_02460).
- Glutaminyl-tRNA => L-Glutamyl-tRNA(Gln). Glutaminyl-tRNA + L-Glutamate + Orthophosphate + ADP <=> L-Glutamyl-tRNA(Gln) + L-Glutamine + ATP + H2O (R03905, EC 6.3.5.7). Catalysed by aspartyl-tRNA(Asn)/glutamyl-tRNA(Gln) amidotransferase subunit A: gatA; aspartyl-tRNA(Asn)/glutamyl-tRNA(Gln) amidotransferase subunit B: gatB; aspartyl-tRNA(Asn)/glutamyl-tRNA(Gln) amidotransferase subunit C: gatC.
- Glycine => Glycyl-tRNA(Gly). ATP + Glycine + tRNA(Gly) <=> AMP + Diphosphate + Glycyl-tRNA(Gly) (R03654, EC 6.1.1.14). Catalysed by glycyl-tRNA synthetase alpha chain: glyQ (RBU61_11060); glycyl-tRNA synthetase beta chain: glyS (RBU61_11055); glycyl-tRNA synthetase: RBU61_03980.
- L-Histidine => L-Histidyl-tRNA(His). ATP + L-Histidine + tRNA(His) <=> AMP + Diphosphate + L-Histidyl-tRNA(His) (R03655, EC 6.1.1.21). Catalysed by histidyl-tRNA synthetase: hisS (RBU61_12050).
- L-Isoleucine => L-Isoleucyl-tRNA(Ile). ATP + L-Isoleucine + tRNA(Ile) <=> AMP + Diphosphate + L-Isoleucyl-tRNA(Ile) (R03656, EC 6.1.1.5). Catalysed by isoleucyl-tRNA synthetase: ileS (RBU61_01975).
- L-Leucine => L-Leucyl-tRNA. ATP + L-Leucine + tRNA(Leu) <=> AMP + Diphosphate + L-Leucyl-tRNA (R03657, EC 6.1.1.4). Catalysed by leucyl-tRNA synthetase: leuS (RBU61_10155).
- L-Lysine => L-Lysyl-tRNA. ATP + L-Lysine + tRNA(Lys) <=> AMP + Diphosphate + L-Lysyl-tRNA (R03658, EC 6.1.1.6). Catalysed by lysyl-tRNA synthetase, class II: lysS (RBU61_01865), lysS (RBU61_06705).
- L-Methionine => L-Methionyl-tRNA. ATP + L-Methionine + tRNA(Met) <=> AMP + Diphosphate + L-Methionyl-tRNA (R03659, EC 6.1.1.10). Catalysed by methionyl-tRNA synthetase: metG (RBU61_10485), metG (RBU61_15845).
- L-Methionyl-tRNA + 10-Formyltetrahydrofolate <=> Tetrahydrofolate + N-Formylmethionyl-tRNA (R03940, EC 2.1.2.9). Catalysed by methionyl-tRNA formyltransferase: fmt (RBU61_08750).
- L-Phenylalanine => L-Phenylalanyl-tRNA(Phe). ATP + L-Phenylalanine + tRNA(Phe) <=> AMP + Diphosphate + L-Phenylalanyl-tRNA(Phe) (R03660, EC 6.1.1.20). Catalysed by phenylalanyl-tRNA synthetase alpha chain: pheS (RBU61_12000); phenylalanyl-tRNA synthetase beta chain: pheT (RBU61_11995).
- L-Proline => L-Prolyl-tRNA(Pro). ATP + L-Proline + tRNA(Pro) <=> AMP + Diphosphate + L-Prolyl-tRNA(Pro) (R03661, EC 6.1.1.15). Catalysed by prolyl-tRNA synthetase: RBU61_02450.
- L-Serine => L-Seryl-tRNA(Ser). ATP + L-Serine + tRNA(Ser) <=> AMP + Diphosphate + L-Seryl-tRNA(Ser) (R03662, EC 6.1.1.11). Catalysed by seryl-tRNA synthetase: serS (RBU61_06300), serS (RBU61_17335).
- L-Threonine => L-Threonyl-tRNA(Thr). ATP + L-Threonine + tRNA(Thr) <=> AMP + Diphosphate + L-Threonyl-tRNA(Thr) (R03663, EC 6.1.1.3). Catalysed by threonyl-tRNA synthetase: thrS (RBU61_12045).
- L-Tryptophan => L-Tryptophanyl-tRNA(Trp). ATP + L-Tryptophan + tRNA(Trp) <=> AMP + Diphosphate + L-Tryptophanyl-tRNA(Trp) (R03664, EC 6.1.1.2). Catalysed by tryptophanyl-tRNA synthetase: trpS (RBU61_12335).
- L-Valine => L-Valyl-tRNA(Val). ATP + L-Valine + tRNA(Val) <=> AMP + Diphosphate + L-Valyl-tRNA(Val) (R03665, EC 6.1.1.9). Catalysed by valyl-tRNA synthetase: RBU61_12245.
- L-Aspartate => L-Aspartyl-tRNA(Asp). tRNA(Asp) + L-Aspartate + ATP <=> L-Aspartyl-tRNA(Asp) + Diphosphate + AMP (R05577, EC 6.1.1.12). Catalysed by aspartyl-tRNA synthetase: aspS (RBU61_09120).
- L-Glutamate => L-Glutamyl-tRNA(Glu). tRNA(Glu) + L-Glutamate + ATP <=> L-Glutamyl-tRNA(Glu) + Diphosphate + AMP (R05578, EC 6.1.1.24). Catalysed by nondiscriminating glutamyl-tRNA synthetase: gltX.
- L-Serine => L-Seryl-tRNA(Sec). ATP + L-Serine + tRNA(Sec) <=> AMP + Diphosphate + L-Seryl-tRNA(Sec) (R08218, EC 6.1.1.11). Catalysed by seryl-tRNA synthetase: serS.
- L-Seryl-tRNA(Sec) => L-Selenocysteinyl-tRNA(Sec). L-Seryl-tRNA(Sec) + Selenophosphoric acid <=> L-Selenocysteinyl-tRNA(Sec) + Orthophosphate (R08219, EC 2.9.1.1). Catalysed by L-seryl-tRNA(Ser) seleniumtransferase: selA (RBU61_11265).

[Other genes on the map]
- RBU61_11905: tRNA-Ala [K14218]
- RBU61_17565: tRNA-Ala [K14218]
- RBU61_09260: tRNA-Arg [K14219]
- RBU61_11840: tRNA-Arg [K14219]
- RBU61_13065: tRNA-Arg [K14219]
- RBU61_13085: tRNA-Arg [K14219]
- RBU61_17175: tRNA-Arg [K14219]
- RBU61_09310: tRNA-Asn [K14220]
- RBU61_11890: tRNA-Asn [K14220]
- RBU61_09285: tRNA-Asp [K14221]
- RBU61_11860: tRNA-Asp [K14221]
- RBU61_17135: tRNA-Asp [K14221]
- RBU61_12175: tRNA-Cys [K14222]
- RBU61_11835: tRNA-Gln [K14223]
- RBU61_09295: tRNA-Glu [K14224]
- RBU61_11870: tRNA-Glu [K14224]
- RBU61_17130: tRNA-Glu [K14224]
- RBU61_09265: tRNA-Gly [K14225]
- RBU61_09270: tRNA-Gly [K14225]
- RBU61_11845: tRNA-Gly [K14225]
- RBU61_12180: tRNA-Gly [K14225]
- RBU61_13090: tRNA-Gly [K14225]
- RBU61_13080: tRNA-His [K14226]
- RBU61_01880: tRNA-Ile [K14227]
- RBU61_11790: tRNA-Ile [K14227]
- RBU61_03275: tRNA-Leu [K14228]
- RBU61_09305: tRNA-Leu [K14228]
- RBU61_11535: tRNA-Leu [K14228]
- RBU61_11560: tRNA-Leu [K14228]
- RBU61_11885: tRNA-Leu [K14228]
- RBU61_13070: tRNA-Leu [K14228]
- RBU61_03350: tRNA-Lys [K14229]
- RBU61_11830: tRNA-Lys [K14229]
- RBU61_13075: tRNA-Lys [K14229]
- RBU61_09300: tRNA-Met [K14230]
- RBU61_11785: tRNA-Ile [K14230]
- RBU61_11805: tRNA-Ile [K14230]
- RBU61_11815: tRNA-Ile [K14230]
- RBU61_11875: tRNA-Met [K14230]
- RBU61_11880: tRNA-Met [K14230]
- RBU61_11810: tRNA-Phe [K14231]
- RBU61_12185: tRNA-Phe [K14231]
- RBU61_08995: tRNA-Pro [K14232]
- RBU61_15005: tRNA-Pro [K14232]
- RBU61_11820: tRNA-Ser [K14233]
- RBU61_11825: tRNA-Ser [K14233]
- RBU61_16715: tRNA-Ser [K14233]
- RBU61_17125: tRNA-Ser [K14233]
- RBU61_02495: tRNA-Thr [K14234]
- RBU61_09280: tRNA-Thr [K14234]
- RBU61_11855: tRNA-Thr [K14234]
- RBU61_17140: tRNA-Thr [K14234]
- RBU61_11800: tRNA-Trp [K14235]
- RBU61_09275: tRNA-Tyr [K14236]
- RBU61_11850: tRNA-Tyr [K14236]
- RBU61_09290: tRNA-Val [K14237]
- RBU61_11795: tRNA-Val [K14237]
- RBU61_11865: tRNA-Val [K14237]
- RBU61_16150: tRNA-Val [K14237]
- RBU61_11250: tRNA-Sec [K14238]
